# Protein modification > phosphorylation > TKL protein kinase superfamily > protein kinase (PERK-related)

Organism: Marchantia polymorpha
Source: MapMan bin assignment (MapMan store resource 538)

Genes assigned to this bin (1):
- mapoly0008s0180

Identifier: 18.4.1.32
Parent bin: Protein modification > phosphorylation > TKL protein kinase superfamily
